Lysosome - Caulobacter segnis
KEGG pathway cse04142
Organism: Caulobacter segnis (Prokaryotes > Bacteria > Alphaproteobacteria > Caulobacter)
Genes are placed on KEGG's reference pathway by orthology. The organism may not use every step.
Class: Cellular Processes > Transport and catabolism

[Genes]
- Cseg_1837: glycoside hydrolase family 29 (alpha-L-fucosidase) [K01206; EC 3.2.1.51]
- Cseg_3739: Beta-N-acetylhexosaminidase [K12373; EC 3.2.1.52]
- Cseg_3153: N(4)-(beta-N-acetylglucosaminyl)-L-asparaginase [K01444; EC 3.5.1.26]
- Cseg_2708: protein of unknown function DUF323 [K13444; EC 1.8.3.7]
